# RNA biosynthesis > RNA polymerase II-dependent transcription > transcription co-activation > TAF module shared with SAGA/TFIId complexes > component TAF9

Organism: Hordeum vulgare
Source: MapMan bin assignment (PLAZA 5.0)

Genes assigned to this bin (4):
- Horvu_MOREX_3H01G498600
- Horvu_MOREX_3H01G498100
- Horvu_MOREX_2H01G212500
- Horvu_MOREX_3H01G630200

Identifier: 15.3.4.1.3
Parent bin: RNA biosynthesis > RNA polymerase II-dependent transcription > transcription co-activation > TAF module shared with SAGA/TFIId complexes
